Phytohormone action > abscisic acid > biosynthesis > xanthoxin oxidase (ABA2)
Quercus lobata, MapMan bin assignment (PLAZA 5.0)

Identifier: 11.1.1.5
Parent bin: Phytohormone action > abscisic acid > biosynthesis

Genes assigned to this bin (2):
- LOC115986378 (xanthoxin dehydrogenase-like)
- QL04p013789
